# Benzoate degradation - Pseudomonas siliginis
KEGG pathway psii00362
Organism: Pseudomonas siliginis (Prokaryotes > Bacteria > other Gammaproteobacteria > Pseudomonas)
The steps and any description are KEGG's general ones. This genome's genes are matched to them by orthology.
Only part of this genome's gene assignments is listed here.
Class: Metabolism > Xenobiotics biodegradation and metabolism

## Reactions
- Cyclohexane-1-carboxylate => trans-4-Hydroxycyclohexanecarboxylate. Cyclohexane-1-carboxylate + 2 Reduced ferredoxin + Oxygen + 2 H+ <=> trans-4-Hydroxycyclohexanecarboxylate + 2 Oxidized ferredoxin + H2O (R13327, EC 1.14.15.40). Catalysed by ferredoxin, 2Fe-2S: fdx (NF676_21985).
- 3-Oxoadipyl-CoA => Succinyl-CoA + Acetyl-CoA. Succinyl-CoA + Acetyl-CoA <=> CoA + 3-Oxoadipyl-CoA (R00829, EC 2.3.1.16, 2.3.1.174). Catalysed by acetyl-CoA acyltransferase: fadA (NF676_18470), NF676_19455; 3-oxoadipyl-CoA thiolase: pcaF (NF676_06820).
- 3,4-Dihydroxybenzoate => 3-Carboxy-cis,cis-muconate. 3,4-Dihydroxybenzoate + Oxygen <=> 3-Carboxy-cis,cis-muconate (R01631, EC 1.13.11.3). Catalysed by protocatechuate 3,4-dioxygenase, alpha subunit: pcaG (NF676_06830); protocatechuate 3,4-dioxygenase, beta subunit: pcaH (NF676_06825).
- 3-Carboxy-cis,cis-muconate => 2-Carboxy-2,5-dihydro-5-oxofuran-2-acetate. 2-Carboxy-2,5-dihydro-5-oxofuran-2-acetate <=> 3-Carboxy-cis,cis-muconate (R03307, EC 5.5.1.2). Catalysed by 3-carboxy-cis,cis-muconate cycloisomerase: NF676_06840.
- 2-Carboxy-2,5-dihydro-5-oxofuran-2-acetate <=> 2-Oxo-2,3-dihydrofuran-5-acetate. 2-Carboxy-2,5-dihydro-5-oxofuran-2-acetate <=> 2-Oxo-2,3-dihydrofuran-5-acetate + CO2 (R03470, EC 4.1.1.44). Catalysed by 4-carboxymuconolactone decarboxylase: NF676_04750, pcaC (NF676_06850), NF676_11615, NF676_15490.
- 4-Hydroxybenzoate <=> 3,4-Dihydroxybenzoate. 4-Hydroxybenzoate + Oxygen + NADPH + H+ <=> 3,4-Dihydroxybenzoate + NADP+ + H2O (R01298, EC 1.14.13.2). Catalysed by p-hydroxybenzoate 3-monooxygenase: pobA (NF676_21265).
- 4-Hydroxybenzoyl-CoA => 4-Hydroxybenzoate. 4-Hydroxybenzoyl-CoA + H2O <=> 4-Hydroxybenzoate + CoA (R01301, EC 3.1.2.23). Catalysed by 4-hydroxybenzoyl-CoA thioesterase: ybgC (NF676_20925).
- 3-Hydroxypimeloyl-CoA => 3-Oxopimeloyl-CoA. 3-Hydroxypimeloyl-CoA + NAD+ <=> 3-Oxopimeloyl-CoA + NADH + H+ (R05305, EC 1.1.1.35). Catalysed by 3-hydroxyacyl-CoA dehydrogenase / enoyl-CoA hydratase / 3-hydroxybutyryl-CoA epimerase: NF676_09360; 3-hydroxyacyl-CoA dehydrogenase / enoyl-CoA hydratase / 3-hydroxybutyryl-CoA epimerase / enoyl-CoA isomerase: fadB (NF676_18475).
- 3-Oxopimeloyl-CoA => Glutaryl-CoA. 3-Oxopimeloyl-CoA + CoA <=> Glutaryl-CoA + Acetyl-CoA (R05586, EC 2.3.1.16). Catalysed by acetyl-CoA acyltransferase: fadA, NF676_19455.
- Crotonoyl-CoA => (S)-3-Hydroxybutanoyl-CoA. (S)-3-Hydroxybutanoyl-CoA <=> Crotonoyl-CoA + H2O (R03026, EC 4.2.1.17). Catalysed by 3-hydroxyacyl-CoA dehydrogenase / enoyl-CoA hydratase / 3-hydroxybutyryl-CoA epimerase: NF676_09360; 3-hydroxyacyl-CoA dehydrogenase / enoyl-CoA hydratase / 3-hydroxybutyryl-CoA epimerase / enoyl-CoA isomerase: fadB.
- Acetoacetyl-CoA => Acetyl-CoA. 2 Acetyl-CoA <=> CoA + Acetoacetyl-CoA (R00238, EC 2.3.1.16, 2.3.1.9). Catalysed by acetyl-CoA C-acetyltransferase: NF676_13930; acetyl-CoA acyltransferase: fadA, NF676_19455.
